2763644.3 (emmamglass/ProbioticsAndWomensHealth): Sulfur metabolism
Organism: Zhenpiania hominis
6 reactions and 5 genes.
The model file names no subsystems; reactions are grouped by the subsystem or pathway that their identifiers have in BiGG, VMH, KEGG or MetaCyc, so a group may be only a fragment of its pathway.
Identifiers like rca:Rcas_1129 are KEGG genes, often of other species, which seem to stand in for this genome's matching genes.

- 3-phosphoadenylylsulfate + H2O -> APS + Phosphate in the cytosol. 3'-Phospho-5'-Adenylyl Sulfate 3'-Phosphohydrolase (EC 3.1.3.7), encoded by rca:Rcas_1129 or abut:Ami103574_06765.
- APS + FADH2 -> FAD + AMP + H+ + Sulfite in the cytosol. Amp,Sulfite:Acceptor Oxidoreductase (Adenosine-5'-Phosphosulfate-Forming) (EC 1.8.99.2), encoded by ehl:EHLA_0508.
- 3-phosphoadenylylsulfate + trdrd <-> Adenosine 3-5-bisphosphate + H+ + Sulfite + trdox in the cytosol. Phosphoadenylyl-Sulfate Reductase (Thioredoxin) (EC 1.8.4.8), encoded by mev:Metev_2254.
- Alkanesulfonate + O2 + FMNH2 <-> H2O + FMN + Sulfite + RCHO in the cytosol. alkanesulfonate, reduced-FMN:oxygen oxidoreductase (EC 1.14.14.5), encoded by pam:PANA_1376.
- H2O + Homocysteine -> NH3 + H+ + 2-Oxobutyrate + H2S in the cytosol. L-Homocysteine Hydrogen-Sulfide-Lyase (Deaminating; 2-Oxobutanoate-Forming) (EC 4.4.1.2), no gene assigned.
- 5 H2O + 8 Cytochrome c3+ + H2S2O3 <-> 2 Sulfate + 11 H+ + 8 Cytochrome c2+ in the cytosol. rxn40040_c, no gene assigned.